Isopentenyl diphosphate biosynthesis via DXP pathway in Chitinophaga japonensis

Class: Isoprenoid biosynthesis. Proteins placed by automatic annotation (unreviewed entries).

Sub-pathway: isopentenyl diphosphate from 1-deoxy-D-xylulose 5-phosphate
Step 1 of 6: 1-deoxy-D-xylulose-5-phosphate reductoisomerase (EC 1.1.1.267). Genes: dxr (LX66_2648, A0A562T5C2)
  2-C-methyl-D-erythritol 4-phosphate + NADP(+) = 1-deoxy-D-xylulose 5-phosphate + NADPH + H(+) [RHEA:13717]
Step 2 of 6: 2-C-methyl-D-erythritol 4-phosphate cytidylyltransferase (EC 2.7.7.60). Genes: ispD (LX66_2098, A0A562T460)
  2-C-methyl-D-erythritol 4-phosphate + CTP + H(+) = 4-CDP-2-C-methyl-D-erythritol + diphosphate [RHEA:13429]
Step 3 of 6: 4-(cytidine 5'-diphospho)-2-C-methyl-D-erythritol kinase (EC 2.7.1.148). Genes: ispE (LX66_3522, A0A562SY42)
  4-CDP-2-C-methyl-D-erythritol + ATP = 4-CDP-2-C-methyl-D-erythritol 2-phosphate + ADP + H(+) [RHEA:18437]
Step 4 of 6: 2-C-methyl-D-erythritol 2,4-cyclodiphosphate synthase (EC 4.6.1.12). Genes: ispF (LX66_1598, A0A562TFR4)
  4-CDP-2-C-methyl-D-erythritol 2-phosphate = 2-C-methyl-D-erythritol 2,4-cyclic diphosphate + CMP [RHEA:23864]
Step 5 of 6: (E)-4-hydroxy-3-methylbut-2-enyl-diphosphate synthase (flavodoxin) (EC 1.17.7.3); (E)-4-hydroxy-3-methylbut-2-enyl-diphosphate synthase (ferredoxin) (EC 1.17.7.1). Genes: ispG (LX66_1267, A0A562TFL6)
  (2E)-4-hydroxy-3-methylbut-2-enyl diphosphate + oxidized [flavodoxin] + H2O + 2 H(+) = 2-C-methyl-D-erythritol 2,4-cyclic diphosphate + reduced [flavodoxin] [RHEA:43604]
  (2E)-4-hydroxy-3-methylbut-2-enyl diphosphate + 2 oxidized [2Fe-2S]-[ferredoxin] + H2O = 2-C-methyl-D-erythritol 2,4-cyclic diphosphate + 2 reduced [2Fe-2S]-[ferredoxin] + H(+) [RHEA:26119]
